Organism: Flavobacterium frigoris. Proteins placed by automatic annotation (unreviewed entries).

Member: UDP-3-O-(3-hydroxymyristoyl)glucosamine N-acyltransferase (EC 2.3.1.191). Genes: lpxD (SAMN05444355_10615, A0A1H9KKR7), lpxD (SAMN05444355_11223, A0A1H9P0Q4)
  a UDP-3-O-[(3R)-3-hydroxyacyl]-alpha-D-glucosamine + a (3R)-hydroxyacyl-[ACP] = a UDP-2-N,3-O-bis[(3R)-3-hydroxyacyl]-alpha-D-glucosamine + holo-[ACP] + H(+) [RHEA:53836]

Pathway: LPS lipid A biosynthesis (bacterial outer membrane biogenesis) in Flavobacterium frigoris.
